# Secondary metabolism > phenolics > flavonoid biosynthesis > polyketide/acetate pathway

Organism: Physcomitrium patens
Source: MapMan bin assignment (PLAZA 5.0)

Secondary metabolism > phenolics > flavonoid biosynthesis > polyketide/acetate pathway > enoyl-CoA hydratase (ECH) (1):
- LOC112274715 (3-hydroxyisobutyryl-CoA hydrolase-like protein 5)

Secondary metabolism > phenolics > flavonoid biosynthesis > polyketide/acetate pathway > 3-ketoacyl-CoA thiolase (KAT) (4):
Pp3s34_290, LOC112280679, Pp3s30_770, LOC112287303

Secondary metabolism > phenolics > flavonoid biosynthesis > polyketide/acetate pathway > acetyl-CoA carboxylase (ACC) (2):
LOC112290690, LOC112281694

Identifier: 9.2.2.1
Parent bin: Secondary metabolism > phenolics > flavonoid biosynthesis
Child terms with annotated genes: Secondary metabolism > phenolics > flavonoid biosynthesis > polyketide/acetate pathway > enoyl-CoA hydratase (ECH) (1); Secondary metabolism > phenolics > flavonoid biosynthesis > polyketide/acetate pathway > 3-ketoacyl-CoA thiolase (KAT) (4); Secondary metabolism > phenolics > flavonoid biosynthesis > polyketide/acetate pathway > acetyl-CoA carboxylase (ACC) (2)
